Organism: Sphingobacterium zhuxiongii. Proteins placed by automatic annotation (unreviewed entries).

Other members. Genes: efp (GFH32_16100, A0A5Q0QER7)

Pathway: polypeptide chain elongation (protein biosynthesis) in Sphingobacterium zhuxiongii.
